Glycosylphosphatidylinositol-anchor biosynthesis in Kouleothrix aurantiaca

Class: Glycolipid biosynthesis. Proteins placed by automatic annotation (unreviewed entries).

Other members. Genes: SE17_25505 (A0A0P9CYL8), SE17_14360 (A0A0P9FHM6)
